Organism: Mesobacillus persicus. Proteins placed by automatic annotation (unreviewed entries).

Sub-pathway: 2,5-dioxopentanoate from D-glucarate
Step 1 of 2: glucarate dehydratase (EC 4.2.1.40). Genes: SAMN05192533_103278 (A0A1H7Z641)
  D-glucarate = 5-dehydro-4-deoxy-D-glucarate + H2O [RHEA:14573]

Pathway: D-glucarate degradation (carbohydrate acid metabolism) in Mesobacillus persicus.
